Organism: Chenopodium quinoa
Source: MapMan bin assignment (MapMan store resource 546)

Genes assigned to this bin (6):
aur62003972-ra aur62007041-ra aur62019905-ra aur62032542-ra aur62035572-ra aur62040273-ra

MapMan bin: Solute transport > carrier-mediated transport > MFS superfamily > molybdate anion transporter (MOT2)
Identifier: 24.2.2.15
Parent bin: Solute transport > carrier-mediated transport > MFS superfamily
